DTTP biosynthesis in Vreelandella sulfidaeris

Class: Pyrimidine metabolism. Proteins placed by automatic annotation (unreviewed entries).

Member: thymidylate synthase (EC 2.1.1.45). Genes: thyA (DQ400_03065, A0A365TW58)
  dUMP + (6R)-5,10-methylene-5,6,7,8-tetrahydrofolate = 7,8-dihydrofolate + dTMP [RHEA:12104]
